Glycerophospholipid metabolism in Desulforamulus ferrireducens

Class: Membrane lipid metabolism. Proteins placed by automatic annotation (unreviewed entries).

Member: glycerol-3-phosphate dehydrogenase [NAD(P)(+)] (EC 1.1.1.94); glycerol-3-phosphate dehydrogenase (NAD(+)) (EC 1.1.1.8). Genes: gpsA (B0537_05560, A0A1S6IV02)
  sn-glycerol 3-phosphate + NAD(+) = dihydroxyacetone phosphate + NADH + H(+) [RHEA:11092]
  sn-glycerol 3-phosphate + NADP(+) = dihydroxyacetone phosphate + NADPH + H(+) [RHEA:11096]
